Organism: Malus domestica
Source: MapMan bin assignment (PLAZA 5.0)

Genes assigned to this bin (10):
MD04G1244500, MD05G1354200, MD09G1115000, MD09G1115100, MD10G1328400, MD12G1260400, MD16G1025100, MD17G1106400, MD17G1221400, MD17G1221500

MapMan bin: Protein modification > phosphorylation > protein tyrosine phosphatase (PTP) superfamily > atypical PTP phosphatase (PFA-DSP)
Identifier: 18.4.24.4
Parent bin: Protein modification > phosphorylation > protein tyrosine phosphatase (PTP) superfamily
